Carnitine metabolism in Starkeya nomas

Class: Amine and polyamine metabolism. Proteins placed by automatic annotation (unreviewed entries).

Member: carnitine 3-dehydrogenase (EC 1.1.1.108). Genes: lcdH_1 (STARVERO_00151, A0A5S9N836)
  carnitine + NAD(+) = 3-dehydrocarnitine + NADH + H(+) [RHEA:19265]
